L-threonine degradation via propanoate pathway in Halobacillus karajensis

Class: Amino-acid degradation. Proteins placed by automatic annotation (unreviewed entries).

Sub-pathway: propanoate from L-threonine
Step 1 of 4: threonine ammonia-lyase (EC 4.3.1.19). Genes: tdcB_2 (BN983_03296, A0A024P773)
  L-threonine = 2-oxobutanoate + NH4(+) [RHEA:22108]
